# Aminobenzoate degradation - Gryllotalpicola protaetiae
KEGG pathway gry00627
Organism: Gryllotalpicola protaetiae (Prokaryotes > Bacteria > Actinomycetota > Gryllotalpicola)
Projected from a reference pathway through KEGG orthologs, so not all of it need apply to this organism.
Only part of this genome's gene assignments is listed here.
Class: Metabolism > Xenobiotics biodegradation and metabolism

Reactions:
3,4-Dihydroxybenzoate => 4-Carboxy-2-hydroxymuconate semialdehyde. 3,4-Dihydroxybenzoate + Oxygen <=> 4-Carboxy-2-hydroxymuconate semialdehyde (R01632, EC 1.13.11.8). Catalysed by protocatechuate 4,5-dioxygenase, beta chain: D7I44_02560.
Benzamide => Benzoate. Benzamide + H2O <=> Benzoate + Ammonia (R05590, EC 3.5.1.4). Catalysed by amidase: D7I44_13010.
3-O-Methylgallate => 2-Pyrone-4,6-dicarboxylate. 3-O-Methylgallate + Oxygen <=> 2-Pyrone-4,6-dicarboxylate + Methanol (R04280, EC 1.13.11.8). Catalysed by protocatechuate 4,5-dioxygenase, beta chain: D7I44_02560.
Gallate => (1E)-4-Oxobut-1-ene-1,2,4-tricarboxylate. Gallate + Oxygen <=> (1E)-4-Oxobut-1-ene-1,2,4-tricarboxylate (R09565, EC 1.13.11.8). Catalysed by protocatechuate 4,5-dioxygenase, beta chain: D7I44_02560.
3-O-Methylgallate => 4-Carboxy-2-hydroxy-6-methoxy-6-oxohexa-2,4-dienoate. 3-O-Methylgallate + Oxygen <=> 4-Carboxy-2-hydroxy-6-methoxy-6-oxohexa-2,4-dienoate (R09272, EC 1.13.11.8). Catalysed by protocatechuate 4,5-dioxygenase, beta chain: D7I44_02560.
